L-methionine biosynthesis via de novo pathway in Corynebacterium maris DSM 45190

Class: Amino-acid biosynthesis. Proteins placed by automatic annotation (unreviewed entries).

Sub-pathway: L-homoserine from L-aspartate
Step 1 of 3: aspartate kinase (EC 2.7.2.4). Genes: B841_01445 (S5SRW9)
  L-aspartate + ATP = 4-phospho-L-aspartate + ADP [RHEA:23776]
Step 2 of 3: aspartate-semialdehyde dehydrogenase (EC 1.2.1.11). Genes: asd (B841_01450, S5TGG6)
  L-aspartate 4-semialdehyde + phosphate + NADP(+) = 4-phospho-L-aspartate + NADPH + H(+) [RHEA:24284]
Step 3 of 3: homoserine dehydrogenase (EC 1.1.1.3). Genes: B841_05625 (S5TIP4)
  L-homoserine + NAD(+) = L-aspartate 4-semialdehyde + NADH + H(+) [RHEA:15757]
  L-homoserine + NADP(+) = L-aspartate 4-semialdehyde + NADPH + H(+) [RHEA:15761]

Sub-pathway: O-acetyl-L-homoserine from L-homoserine
Step 1 of 1: homoserine O-acetyltransferase (EC 2.3.1.31). Genes: metX (B841_03075, S5THC7)
  L-homoserine + acetyl-CoA = O-acetyl-L-homoserine + CoA [RHEA:13701]

Not placed at a step:
Other members. Genes: B841_00780 (S5SRB3)
